UDP-alpha-D-glucuronate biosynthesis in Aptenodytes forsteri

Class: Nucleotide-sugar biosynthesis. Proteins placed by automatic annotation (unreviewed entries).

Sub-pathway: UDP-alpha-D-glucuronate from UDP-alpha-D-glucose
Step 1 of 1: UDP-glucose 6-dehydrogenase (EC 1.1.1.22). Genes: AS27_09518 (A0A087R3R1)
  UDP-alpha-D-glucose + 2 NAD(+) + H2O = UDP-alpha-D-glucuronate + 2 NADH + 3 H(+) [RHEA:23596]
